Organism: Allobogoriella caseilytica. Proteins placed by automatic annotation (unreviewed entries).

Sub-pathway: D-fructose 6-phosphate from N-acetylneuraminate
Step 5 of 5: glucosamine-6-phosphate deaminase (EC 3.5.99.6). Genes: nagB (EDD31_2191, A0A3N2BEY2)
  alpha-D-glucosamine 6-phosphate + H2O = beta-D-fructose 6-phosphate + NH4(+) [RHEA:12172]

Pathway: N-acetylneuraminate degradation (amino-sugar metabolism) in Allobogoriella caseilytica.
